EMBL GEMs Sphingomonas soli NBRC 100801: Vitamins and Cofactor Biosynthesis
Organism: Sphingomonas soli NBRC 100801
7 reactions and 5 genes.
The model file names no subsystems; reactions are grouped by the subsystem or pathway that their identifiers have in BiGG, VMH, KEGG or MetaCyc, so a group may be only a fragment of its pathway.

reaction | equation | compartment | EC | gene rule | PMID
ACPS: Acyl Carrier Protein Synthase | CoA + H2O => 2 H+ + Pantetheine 4'-phosphate + Adenosine 3',5'-bisphosphate | cytosol | 3.6.1.- | WP_066794342.1 | -
CPPPGOAN2: Oxygen Independent coproporphyrinogen-III oxidase | 2 S-Adenosyl-L-methionine + Coproporphyrinogen III + 2 NADPH + 2 Ferredoxin (oxidized form 4:2) => 2 CO2 + 2 5'-Deoxyadenosine + 2 H+ + 2 L-Methionine + 2 NADP+ + Protoporphyrinogen IX + 2 Ferredoxin (reduced form 4:2) | cytosol | - | WP_066800104.1 | -
HMPK2: Hydroxymethylpyrimidine kinase (CTP) | 4-Amino-5-hydroxymethyl-2-methylpyrimidine + CTP => 4-Amino-2-methyl-5-phosphomethylpyrimidine + CDP + H+ | cytosol | - | WP_066799646.1 | -
HMPK3: Hydroxymethylpyrimidine kinase (UTP) | 4-Amino-5-hydroxymethyl-2-methylpyrimidine + UTP => 4-Amino-2-methyl-5-phosphomethylpyrimidine + H+ + UDP | cytosol | - | WP_066799646.1 | -
HMPK4: Hydroxymethylpyrimidine kinase (GTP) | 4-Amino-5-hydroxymethyl-2-methylpyrimidine + GTP => 4-Amino-2-methyl-5-phosphomethylpyrimidine + GDP + H+ | cytosol | - | WP_066799646.1 | -
MTHFR: 5,10-methylenetetrahydrofolate reductase (FADH2) | FADH2 + H+ + 5,10-Methylenetetrahydrofolate => 5-Methyltetrahydrofolate + FAD | cytosol | 1.7.99.5 | WP_066793889.1 | -
PPNCL: Phosphopantothenate-cysteine ligase | D-4'-Phosphopantothenate + CTP + L-Cysteine => N-((R)-4-Phosphopantothenoyl)-L-cysteine + CDP + H+ + Phosphate | cytosol | 6.3.2.5 | WP_066793352.1 | -

Genes: WP_066794342.1, WP_066800104.1, WP_066799646.1, WP_066793889.1, WP_066793352.1